Organism: Chlorocebus sabaeus
Source: Rat Genome Database Pathway Ontology annotations
Evidence codes: ISO sequence orthology

Genes annotated directly: ISO from SMPDB (59):
ABCC8, ABCC9, ADRB1, AGTR1, ATP1A1, ATP1A2, ATP1A3, ATP1A4, ATP1B1, ATP1B2, ATP1B3, ATP1B4, ATP2A2, CACNA1C, CACNA1G, CACNA1H, CACNA2D2, CACNB1, CALM1, CHRM2, DLG1, FXYD2, HCN4, ITPR1, KCNA5,
KCND3, KCNE1, KCNE2, KCNH2, KCNIP2, KCNJ11, KCNJ2, KCNJ3, KCNJ4, KCNJ5, KCNJ8, KCNK1, KCNQ1, MYLK, PLCB1, PLN, PRKACA, PRKAR1A, RYR2, SCN5A, SLC8A1, SNTA1, SNTB1, SNTB2, TNNC1,
TNNC2, TNNI1, TNNI2, TNNI3, TNNT1, TNNT2, TNNT3, TPM1, TPM2

Pathway: amiodarone pharmacodynamics pathway
The pathway of amiodarone-target interaction and of the biochemical or physiological responses to drug. Amiodarone has beta blocker-like and calcium channel blocker-like actions. Genetic variations can cause differences in the response of the organism to the drug.
Identifier: PW:0001658
Parent terms: is a amiodarone drug pathway
